Pathway: Polycomb repressive complex - Notechis scutatus (mainland tiger snake)
KEGG pathway nss03083
Organism: Notechis scutatus (mainland tiger snake) (Eukaryotes > Animals > Reptiles > Squamata)
Derived from the reference map by orthology, which does not show that the pathway is active here.
Class: Genetic Information Processing > Chromosome

[Genes]
* EZH1 (113420059): histone-lysine N-methyltransferase EZH1 isoform X1 [K17451; EC 2.1.1.356]
* EZH2 (113421522): histone-lysine N-methyltransferase EZH2 isoform X1 [K11430; EC 2.1.1.356]
* EED (113420532): polycomb protein EED [K11462]
* SUZ12 (113420729): polycomb protein SUZ12 [K11463]
* RBBP4 (113416058): histone-binding protein RBBP4 isoform X1 [K10752]
* MTF2 (113414775): metal-response element-binding transcription factor 2 isoform X1 [K11485]
* PHF19 (113424791): PHD finger protein 19 isoform X1 [K11486]
* EPOP (113413506): elongin BC and Polycomb repressive complex 2-associated protein isoform X1 [K26259]
* LCOR (113415060): ligand-dependent corepressor isoform X1 [K26260]
* AEBP2 (113419030): zinc finger protein AEBP2 [K17452]
* JARID2 (113413609): protein Jumonji [K11478]
* BAP1 (113415723): ubiquitin carboxyl-terminal hydrolase BAP1 [K08588; EC 3.4.19.12]
* ASXL2 (113414599): putative Polycomb group protein ASXL2 isoform X1 [K11471]
* ASXL3 (113413780): putative Polycomb group protein ASXL3 [K11471]
* OGT (113423064): UDP-N-acetylglucosamine--peptide N-acetylglucosaminyltransferase 110 kDa subunit isoform X1 [K09667; EC 2.4.1.255]
* HCFC1 (113417696): host cell factor 1 isoform X1 [K14966]
* YY1 (113420352): transcriptional repressor protein YY1 isoform X1 [K09201]
* MBD5 (113415904): methyl-CpG-binding domain protein 5 isoform X1 [K23219]
* MBD6 (113416175): methyl-CpG-binding domain protein 6 isoform X1 [K26585]
* FOXK1 (113427002): forkhead box protein K1 [K09404]
* FOXK2 (113418211): forkhead box protein K2 isoform X1 [K09404]
* RNF2 (113413186): E3 ubiquitin-protein ligase RING2 [K10695; EC 2.3.2.27]
* PCGF2 (113424425): polycomb group RING finger protein 2 isoform X1 [K11460]
* 113427310: polycomb complex protein BMI-1-like isoform X1 [K11459]
* BMI1 (113417353): polycomb complex protein BMI-1 isoform X1 [K11459]
* CBX2 (113411966): chromobox protein homolog 2-like [K11451]
* CBX4 (113411964): E3 SUMO-protein ligase CBX4 [K11452; EC 2.3.2.-]
* CBX6 (113432718): chromobox protein homolog 6 isoform X1 [K11453]
* CBX7 (113432720): chromobox protein homolog 7 [K11454]
* CBX8 (113411965): chromobox protein homolog 8 [K11455]
* PHC1 (113417225): LOW QUALITY PROTEIN: polyhomeotic-like protein 1 [K11456]
* PHC2 (113429533): polyhomeotic-like protein 2 [K11457]
* PHC3 (113411224): polyhomeotic-like protein 3 isoform X1 [K11458]
* SCML2 (113416846): sex comb on midleg-like protein 2 [K11465]
* SCMH1 (113419858): polycomb protein SCMH1 isoform X1 [K11461]
* SFMBT1 (113420560): scm-like with four MBT domains protein 1 [K26269]
* SFMBT2 (113422829): scm-like with four MBT domains protein 2 [K26269]
* 113410492: aurora kinase C-like [K11479; EC 2.7.11.1]
* 113427319: aurora kinase C-like [K11479; EC 2.7.11.1]
* UBE2D1 (113425062): ubiquitin-conjugating enzyme E2 D1 [K06689; EC 2.3.2.23]
* UBE2D2 (113415252): ubiquitin-conjugating enzyme E2 D2 isoform X1 [K06689; EC 2.3.2.23]
* UBE2D3 (113415348): ubiquitin-conjugating enzyme E2 D3 [K06689; EC 2.3.2.23]
* USP16 (113409860): ubiquitin carboxyl-terminal hydrolase 16 [K11844; EC 3.4.19.12]
* USP45 (113411506): ubiquitin carboxyl-terminal hydrolase 45-like [K11844; EC 3.4.19.12]
* RYBP (113419590): RING1 and YY1-binding protein [K11469]
* YAF2 (113413089): YY1-associated factor 2 [K11468]
* PCGF1 (113417912): polycomb group RING finger protein 1 [K11487]
* KDM2A (113424750): lysine-specific demethylase 2A isoform X1 [K10276; EC 1.14.11.27]
* KDM2B (113424924): lysine-specific demethylase 2B [K10276; EC 1.14.11.27]
* BCOR (113416280): BCL-6 corepressor isoform X1 [K23215]
* BCORL1 (113416681): BCL-6 corepressor-like protein 1 [K26199]
* SKP1 (113425249): S-phase kinase-associated protein 1 isoform X1 [K03094]
* USP7 (113424216): ubiquitin carboxyl-terminal hydrolase 7 [K11838; EC 3.4.19.12]
* PCGF3 (113415523): polycomb group RING finger protein 3 isoform X1 [K11488]
* PCGF5 (113414065): polycomb group RING finger protein 5 isoform X1 [K11489]
* CSNK2B (113424596): casein kinase II subunit beta [K03115]
* AUTS2 (113415114): autism susceptibility gene 2 protein [K23214]
* FBRS (113421725): probable fibrosin-1 isoform X1 [K26253]
* FBRSL1 (113423500): fibrosin-1-like protein isoform X1 [K26254]
* DCAF7 (113420073): DDB1- and CUL4-associated factor 7 [K11805]
* TEX10 (113419100): testis-expressed protein 10 isoform X1 [K14827]
* CREBBP (113422398): CREB-binding protein isoform X1 [K04498; EC 2.3.1.48]
* EP300 (113432691): histone acetyltransferase p300 isoform X1 [K04498; EC 2.3.1.48]
* PCGF6 (113411053): polycomb group RING finger protein 6 [K11470]
* E2F6 (113416438): transcription factor E2F6 [K09390]
* TFDP1 (113411600): transcription factor Dp-1 [K04683]
* MAX (113410860): protein max isoform X1 [K04453]
* MGA (113410152): MAX gene-associated protein isoform X1 [K23399]
* L3MBTL3 (113411171): lethal(3)malignant brain tumor-like protein 3 [K24387]
* L3MBTL1 (113421837): lethal(3)malignant brain tumor-like protein 1 [K24387]
* 113417636: lethal(3)malignant brain tumor-like protein 4 [K24387]
* L3MBTL2 (113432692): lethal(3)malignant brain tumor-like protein 2 isoform X1 [K24387]
* CBX3 (113415979): chromobox protein homolog 3 [K11586]
* WDR5 (113426912): WD repeat-containing protein 5 [K14963]
* HDAC1 (113416044): histone deacetylase 1 [K06067; EC 3.5.1.98]
* HDAC2 (113411561): histone deacetylase 2 [K06067; EC 3.5.1.98]
